A KEGG organism pathway
Organism: Microbacterium elymi (Prokaryotes > Bacteria > Actinomycetota > Microbacterium)
Projected from a reference pathway through KEGG orthologs, so not all of it need apply to this organism.
Only part of this genome's gene assignments is listed here.

Reactions
- 4-Methyl-2-oxopentanoate + Thiamin diphosphate => 3-Methyl-1-hydroxybutyl-ThPP. 4-Methyl-2-oxopentanoate + Thiamin diphosphate <=> 3-Methyl-1-hydroxybutyl-ThPP + CO2 (R07601, EC 1.2.4.4). Catalysed by 2-oxoisovalerate dehydrogenase E1 component subunit alpha: L2X98_25765, pdhA (L2X98_34150).
- 3-Methyl-1-hydroxybutyl-ThPP + Enzyme N6-(lipoyl)lysine <=> [Dihydrolipoyllysine-residue (2-methylpropanoyl)transferase] S-(3-methylbutanoyl)dihydrolipoyllysine + Thiamin diphosphate (R07602, EC 1.2.4.4). Catalysed by 2-oxoisovalerate dehydrogenase E1 component subunit alpha: L2X98_25765, pdhA.
- [Dihydrolipoyllysine-residue (2-methylpropanoyl)transferase] S-(3-methylbutanoyl)dihydrolipoyllysine => 3-Methylbutanoyl-CoA + Enzyme N6-(dihydrolipoyl)lysine. 3-Methylbutanoyl-CoA + Enzyme N6-(dihydrolipoyl)lysine <=> CoA + [Dihydrolipoyllysine-residue (2-methylpropanoyl)transferase] S-(3-methylbutanoyl)dihydrolipoyllysine (R04097, EC 2.3.1.168). Catalysed by 2-oxoisovalerate dehydrogenase E2 component (dihydrolipoyl transacylase): L2X98_34160.
- Enzyme N6-(dihydrolipoyl)lysine => Enzyme N6-(lipoyl)lysine. Enzyme N6-(dihydrolipoyl)lysine + NAD+ <=> Enzyme N6-(lipoyl)lysine + NADH + H+ (R07618, EC 1.8.1.4). Catalysed by dihydrolipoyl dehydrogenase: lpdA (L2X98_16355).
- L-Leucine <=> 4-Methyl-2-oxopentanoate. L-Leucine + H2O + NAD+ <=> 4-Methyl-2-oxopentanoate + Ammonia + NADH + H+ (R01088, EC 1.4.1.9). Catalysed by leucine dehydrogenase: L2X98_20440.
- 3-Methyl-2-oxobutanoic acid + Thiamin diphosphate => 2-Methyl-1-hydroxypropyl-ThPP. 3-Methyl-2-oxobutanoic acid + Thiamin diphosphate <=> 2-Methyl-1-hydroxypropyl-ThPP + CO2 (R07599, EC 1.2.4.4). Catalysed by 2-oxoisovalerate dehydrogenase E1 component subunit alpha: L2X98_25765, pdhA.
- 2-Methyl-1-hydroxypropyl-ThPP + Enzyme N6-(lipoyl)lysine <=> [Dihydrolipoyllysine-residue (2-methylpropanoyl)transferase] S-(2-methylpropanoyl)dihydrolipoyllysine + Thiamin diphosphate (R07600, EC 1.2.4.4). Catalysed by 2-oxoisovalerate dehydrogenase E1 component subunit alpha: L2X98_25765, pdhA.
- (S)-3-Methyl-2-oxopentanoic acid + Thiamin diphosphate => 2-Methyl-1-hydroxybutyl-ThPP. (S)-3-Methyl-2-oxopentanoic acid + Thiamin diphosphate <=> 2-Methyl-1-hydroxybutyl-ThPP + CO2 (R07603, EC 1.2.4.4). Catalysed by 2-oxoisovalerate dehydrogenase E1 component subunit alpha: L2X98_25765, pdhA.
- Enzyme N6-(lipoyl)lysine + 2-Methyl-1-hydroxybutyl-ThPP => [Dihydrolipoyllysine-residue (2-methylpropanoyl)transferase] S-(2-methylbutanoyl)dihydrolipoyllysine + Thiamin diphosphate. 2-Methyl-1-hydroxybutyl-ThPP + Enzyme N6-(lipoyl)lysine <=> [Dihydrolipoyllysine-residue (2-methylpropanoyl)transferase] S-(2-methylbutanoyl)dihydrolipoyllysine + Thiamin diphosphate (R07604, EC 1.2.4.4). Catalysed by 2-oxoisovalerate dehydrogenase E1 component subunit alpha: L2X98_25765, pdhA.
- [Dihydrolipoyllysine-residue (2-methylpropanoyl)transferase] S-(2-methylbutanoyl)dihydrolipoyllysine => (S)-2-Methylbutanoyl-CoA + Enzyme N6-(dihydrolipoyl)lysine. (S)-2-Methylbutanoyl-CoA + Enzyme N6-(dihydrolipoyl)lysine <=> CoA + [Dihydrolipoyllysine-residue (2-methylpropanoyl)transferase] S-(2-methylbutanoyl)dihydrolipoyllysine (R03174, EC 2.3.1.168). Catalysed by 2-oxoisovalerate dehydrogenase E2 component (dihydrolipoyl transacylase): L2X98_34160.
- (S)-2-Methylbutanoyl-CoA => 2-Methylbut-2-enoyl-CoA. (S)-2-Methylbutanoyl-CoA + Acceptor <=> 2-Methylbut-2-enoyl-CoA + Reduced acceptor (R03172, EC 1.3.8.5). Catalysed by short-chain 2-methylacyl-CoA dehydrogenase: L2X98_02595.
- 2-Methylbut-2-enoyl-CoA => (2S,3S)-3-Hydroxy-2-methylbutanoyl-CoA. (2S,3S)-3-Hydroxy-2-methylbutanoyl-CoA <=> 2-Methylbut-2-enoyl-CoA + H2O (R04204, EC 4.2.1.17). Catalysed by enoyl-CoA hydratase: L2X98_02400.
- 2-Methylacetoacetyl-CoA => Propanoyl-CoA + Acetyl-CoA. Propanoyl-CoA + Acetyl-CoA <=> CoA + 2-Methylacetoacetyl-CoA (R00927, EC 2.3.1.16). Catalysed by acetyl-CoA acyltransferase: L2X98_14785, L2X98_28985.
- Acetyl-CoA <=> Acetoacetyl-CoA. 2 Acetyl-CoA <=> CoA + Acetoacetyl-CoA (R00238, EC 2.3.1.16, 2.3.1.9). Catalysed by acetyl-CoA C-acetyltransferase: L2X98_18980; acetyl-CoA acyltransferase: L2X98_14785, L2X98_28985.
- Acetyl-CoA + Acetoacetyl-CoA => (S)-3-Hydroxy-3-methylglutaryl-CoA. (S)-3-Hydroxy-3-methylglutaryl-CoA + CoA <=> Acetyl-CoA + H2O + Acetoacetyl-CoA (R01978, EC 2.3.3.10). Catalysed by hydroxymethylglutaryl-CoA synthase: L2X98_31075.
- [Dihydrolipoyllysine-residue (2-methylpropanoyl)transferase] S-(2-methylpropanoyl)dihydrolipoyllysine => 2-Methylpropanoyl-CoA + Enzyme N6-(dihydrolipoyl)lysine. 2-Methylpropanoyl-CoA + Enzyme N6-(dihydrolipoyl)lysine <=> CoA + [Dihydrolipoyllysine-residue (2-methylpropanoyl)transferase] S-(2-methylpropanoyl)dihydrolipoyllysine (R02662, EC 2.3.1.168). Catalysed by 2-oxoisovalerate dehydrogenase E2 component (dihydrolipoyl transacylase): L2X98_34160.
- 2-Methylpropanoyl-CoA => 2-Methylprop-2-enoyl-CoA. 2-Methylpropanoyl-CoA + Acceptor <=> 2-Methylprop-2-enoyl-CoA + Reduced acceptor (R02661, EC 1.3.8.5). Catalysed by short-chain 2-methylacyl-CoA dehydrogenase: L2X98_02595.
- 2-Methylprop-2-enoyl-CoA => (S)-3-Hydroxyisobutyryl-CoA. 2-Methylprop-2-enoyl-CoA + H2O <=> (S)-3-Hydroxyisobutyryl-CoA (R04224, EC 4.2.1.17). Catalysed by enoyl-CoA hydratase: L2X98_02400.
- (S)-3-Hydroxyisobutyrate <=> (S)-Methylmalonate semialdehyde. (S)-3-Hydroxyisobutyrate + NAD+ <=> (S)-Methylmalonate semialdehyde + NADH + H+ (R05066, EC 1.1.1.31). Catalysed by 3-hydroxyisobutyrate dehydrogenase: L2X98_33680.
- (S)-Methylmalonate semialdehyde => Methylmalonate. (S)-Methylmalonate semialdehyde + NAD+ + H2O <=> Methylmalonate + NADH + H+ (R03869, EC 1.2.1.3). Catalysed by aldehyde dehydrogenase (NAD+): L2X98_31165.
- 3-Methylcrotonyl-CoA <=> 3-Hydroxyisovaleryl-CoA. 3-Hydroxyisovaleryl-CoA <=> 3-Methylcrotonyl-CoA + H2O (R04137, EC 4.2.1.17). Catalysed by enoyl-CoA hydratase: L2X98_02400.
- Acetoacetate <=> Acetoacetyl-CoA. Succinyl-CoA + Acetoacetate <=> Succinate + Acetoacetyl-CoA (R00410, EC 2.8.3.5). Catalysed by 3-oxoacid CoA-transferase subunit A: L2X98_12790; 3-oxoacid CoA-transferase subunit B: L2X98_12795.
- L-Valine <=> 3-Methyl-2-oxobutanoic acid. L-Valine + H2O + NAD+ <=> 3-Methyl-2-oxobutanoic acid + Ammonia + NADH + H+ (R01434, EC 1.4.1.9). Catalysed by leucine dehydrogenase: L2X98_20440.
- 2-Methyl-3-oxopropanoate => Propanoyl-CoA. 2-Methyl-3-oxopropanoate + CoA + NAD+ <=> Propanoyl-CoA + CO2 + NADH + H+ (R00922, EC 1.2.1.27). Catalysed by malonate-semialdehyde dehydrogenase (acetylating) / methylmalonate-semialdehyde dehydrogenase: L2X98_03030.

Name of this pathway: Valine, leucine and isoleucine degradation - Microbacterium elymi
KEGG pathway mely00280
Class: Metabolism > Amino acid metabolism
